# RNA processing > mRNA silencing > miRNA pathway > pri-miRNA-DCL1 association factor (DAWDLE)

Organism: Setaria viridis
Source: MapMan bin assignment (PLAZA 5.0)

Genes assigned to this bin (1):
- LOC117848207 (uncharacterized LOC117848207)

Identifier: 16.9.2.2
Parent bin: RNA processing > mRNA silencing > miRNA pathway
